CMP-3-deoxy-D-manno-octulosonate biosynthesis in Sterolibacterium denitrificans

Class: Nucleotide-sugar biosynthesis. Proteins placed by automatic annotation (unreviewed entries).

Sub-pathway: CMP-3-deoxy-D-manno-octulosonate from 3-deoxy-D-manno-octulosonate and CTP
Step 1 of 1: 3-deoxy-manno-octulosonate cytidylyltransferase (EC 2.7.7.38). Genes: kdsB (ACY05_02620, A0A656Z9F2), kdsB (SDENCHOL_21163, A0A7Z7HTV0)
  3-deoxy-alpha-D-manno-oct-2-ulosonate + CTP = CMP-3-deoxy-beta-D-manno-octulosonate + diphosphate [RHEA:23448]
